EMBL GEMs Halomonas ilicicola DSM 19980: Transport, Inner Membrane
Organism: Halomonas ilicicola DSM 19980
160 reactions and 82 genes.
The model file names no subsystems; reactions are grouped by the subsystem or pathway that their identifiers have in BiGG, VMH, KEGG or MetaCyc, so a group may be only a fragment of its pathway.

- 2-Acyl-sn-glycero-3-phosphoethanolamine (n-C12:0) [periplasm] -> 2-Acyl-sn-glycero-3-phosphoethanolamine (n-C12:0) [cytosol]. 2-Acyl-sn-glycero-3-phosphoethanolamine (n-C12:0) transporter via facilitated diffusion (periplasm), no gene assigned.
- 2-Acyl-sn-glycero-3-phosphoethanolamine (n-C14:0) [periplasm] -> 2-Acyl-sn-glycero-3-phosphoethanolamine (n-C14:0) [cytosol]. 2-Acyl-sn-glycero-3-phosphoethanolamine (n-C14:0) transporter via facilitated diffusion (periplasm), no gene assigned.
- 2-Acyl-sn-glycero-3-phosphoethanolamine (n-C14:1) [periplasm] -> 2-Acyl-sn-glycero-3-phosphoethanolamine (n-C14:1) [cytosol]. 2-Acyl-sn-glycero-3-phosphoethanolamine (n-C14:1) transporter via facilitated diffusion (periplasm), no gene assigned.
- 2-Acyl-sn-glycero-3-phosphoethanolamine (n-C16:0) [periplasm] -> 2-Acyl-sn-glycero-3-phosphoethanolamine (n-C16:0) [cytosol]. 2-Acyl-sn-glycero-3-phosphoethanolamine (n-C16:0) transporter via facilitated diffusion (periplasm), no gene assigned.
- 2-Acyl-sn-glycero-3-phosphoethanolamine (n-C16:1) [periplasm] -> 2-Acyl-sn-glycero-3-phosphoethanolamine (n-C16:1) [cytosol]. 2-Acyl-sn-glycero-3-phosphoethanolamine (n-C16:1) transporter via facilitated diffusion (periplasm), no gene assigned.
- 2-Acyl-sn-glycero-3-phosphoethanolamine (n-C18:0) [periplasm] -> 2-Acyl-sn-glycero-3-phosphoethanolamine (n-C18:0) [cytosol]. 2-Acyl-sn-glycero-3-phosphoethanolamine (n-C18:0) transporter via facilitated diffusion (periplasm), no gene assigned.
- 2-Acyl-sn-glycero-3-phosphoethanolamine (n-C18:1) [periplasm] -> 2-Acyl-sn-glycero-3-phosphoethanolamine (n-C18:1) [cytosol]. 2-Acyl-sn-glycero-3-phosphoethanolamine (n-C18:1) transporter via facilitated diffusion (periplasm), no gene assigned.
- 2-Acyl-sn-glycero-3-phosphoglycerol (n-C12:0) [periplasm] -> 2-Acyl-sn-glycero-3-phosphoglycerol (n-C12:0) [cytosol]. 2-Acyl-sn-glycero-3-phosphoglycerol (n-C12:0) transporter via facilitated diffusion (periplasm), no gene assigned.
- 2-Acyl-sn-glycero-3-phosphoglycerol (n-C14:0) [periplasm] -> 2-Acyl-sn-glycero-3-phosphoglycerol (n-C14:0) [cytosol]. 2-Acyl-sn-glycero-3-phosphoglycerol (n-C14:0) transporter via facilitated diffusion (periplasm), no gene assigned.
- 2-Acyl-sn-glycero-3-phosphoglycerol (n-C14:1) [periplasm] -> 2-Acyl-sn-glycero-3-phosphoglycerol (n-C14:1) [cytosol]. 2-Acyl-sn-glycero-3-phosphoglycerol (n-C14:1) transporter via facilitated diffusion (periplasm), no gene assigned.
- 2-Acyl-sn-glycero-3-phosphoglycerol (n-C16:0) [periplasm] -> 2-Acyl-sn-glycero-3-phosphoglycerol (n-C16:0) [cytosol]. 2-Acyl-sn-glycero-3-phosphoglycerol (n-C16:0) transporter via facilitated diffusion (periplasm), no gene assigned.
- 2-Acyl-sn-glycero-3-phosphoglycerol (n-C16:1) [periplasm] -> 2-Acyl-sn-glycero-3-phosphoglycerol (n-C16:1) [cytosol]. 2-Acyl-sn-glycero-3-phosphoglycerol (n-C16:1) transporter via facilitated diffusion (periplasm), no gene assigned.
- 2-Acyl-sn-glycero-3-phosphoglycerol (n-C18:0) [periplasm] -> 2-Acyl-sn-glycero-3-phosphoglycerol (n-C18:0) [cytosol]. 2-Acyl-sn-glycero-3-phosphoglycerol (n-C18:0) transporter via facilitated diffusion (periplasm), no gene assigned.
- 2-Acyl-sn-glycero-3-phosphoglycerol (n-C18:1) [periplasm] -> 2-Acyl-sn-glycero-3-phosphoglycerol (n-C18:1) [cytosol]. 2-Acyl-sn-glycero-3-phosphoglycerol (n-C18:1) transporter via facilitated diffusion (periplasm), no gene assigned.
- H+ [periplasm] + 2-Dehydro-D-gluconate [periplasm] -> H+ [cytosol] + 2-Dehydro-D-gluconate [cytosol]. 2DHGLCNkt tpp, no gene assigned.
- H+ [periplasm] + 4-Hydroxybenzaldehyde [periplasm] -> H+ [cytosol] + 4-Hydroxybenzaldehyde [cytosol]. 4-hydroxybenzoaldehyde transport in via proton symport  (periplasm), no gene assigned.
- H+ [periplasm] + 4-Hydroxyphenylacetate [periplasm] -> H+ [cytosol] + 4-Hydroxyphenylacetate [cytosol]. 4 hydroxyphenylacetate transport in via proton symport periplasm, encoded by WP_072819308.1.
- H+ [periplasm] + 4-Hydroxy-L-threonine [periplasm] <-> 4-Hydroxy-L-threonine [cytosol] + H+ [cytosol]. 4-hydroxy-L-threonine transport, no gene assigned.
- 5-Dehydro-D-gluconate [periplasm] + H+ [periplasm] <-> 5-Dehydro-D-gluconate [cytosol] + H+ [cytosol]. 5-Dehydro-D-gluconate transport via proton symport, reversible (periplasm), no gene assigned.
- Acetoacetate [periplasm] + H+ [periplasm] <-> Acetoacetate [cytosol] + H+ [cytosol]. Acetoacetate transport via proton symport  (periplasm), encoded by WP_072823287.1.
- Acetaldehyde [periplasm] <-> Acetaldehyde [cytosol]. Acetaldehyde reversible transport (periplasm), spontaneous (no gene).
- O-Acetyl-L-serine [cytosol] -> O-Acetyl-L-serine [periplasm]. O-Acetyl-L-serine export via facilitated transport, encoded by WP_072819567.1 or WP_072822663.1.
- Acetate [periplasm] + H+ [periplasm] <-> Acetate [cytosol] + H+ [cytosol]. Acetate reversible transport via proton symport (periplasm), encoded by WP_072819763.1.
- Acetate [periplasm] + Sodium [periplasm] <-> Acetate [cytosol] + Sodium [cytosol]. Na+/Acetate symport (periplasm), encoded by WP_072819763.1.
- Adenine [periplasm] + H+ [periplasm] <-> Adenine [cytosol] + H+ [cytosol]. Adenine transport via proton symport (reversible) (periplasm), encoded by WP_072822099.1.
- ATP [cytosol] + H2O [cytosol] + L-Alanine [periplasm] -> ADP [cytosol] + L-Alanine [cytosol] + H+ [cytosol] + Phosphate [cytosol]. L-alanine transport via ABC system (periplasm), encoded by WP_072821146.1 and WP_072821148.1 and WP_072821150.1 and WP_072821353.1 and WP_072821355.1.
- ATP [cytosol] + H2O [cytosol] + D-Alanyl-D-alanine [periplasm] -> ADP [cytosol] + D-Alanyl-D-alanine [cytosol] + H+ [cytosol] + Phosphate [cytosol]. D-alanyl-D-alanine (DalaDala) transport via ABC system (periplasm), encoded by WP_072820898.1 and WP_072820899.1 and WP_072820901.1 and WP_072820903.1 and WP_072820905.1.
- L-Alanine [periplasm] + Sodium [periplasm] -> L-Alanine [cytosol] + Sodium [cytosol]. L-alanine transport in via sodium symport (periplasm), encoded by WP_072822815.1.
- L-Arabinose [periplasm] + H+ [periplasm] <-> L-Arabinose [cytosol] + H+ [cytosol]. L-arabinose transport via proton symport (periplasm), no gene assigned.
- Arsenite [cytosol] + Sodium [periplasm] -> Sodium [cytosol] + Arsenite [periplasm]. Arsenite transporter via sodium antiport (periplasm), encoded by WP_072818416.1.
- ATP [cytosol] + H2O [cytosol] + L-Aspartate [periplasm] -> ADP [cytosol] + L-Aspartate [cytosol] + H+ [cytosol] + Phosphate [cytosol]. L-aspartate transport via ABC system (periplasm) (EC 3.6.3.21), encoded by WP_072819527.1 and WP_072819529.1 and WP_072819531.1 and WP_072819533.1.
- L-Aspartate [periplasm] + H+ [periplasm] -> L-Aspartate [cytosol] + H+ [cytosol]. L-aspartate transport in via proton symport (periplasm), encoded by WP_072825709.1.
- H+ [periplasm] + Butanol [periplasm] <-> H+ [cytosol] + Butanol [cytosol]. Butanol transport via proton symport (periplasm), no gene assigned.
- Butyrate (n-C4:0) [periplasm] + H+ [periplasm] <-> Butyrate (n-C4:0) [cytosol] + H+ [cytosol]. Butyrate transport via proton symport, reversible (periplasm), encoded by WP_072819763.1 or WP_072823287.1.
- Butyrate (n-C4:0) [periplasm] + Sodium [periplasm] -> Butyrate (n-C4:0) [cytosol] + Sodium [cytosol]. Butyrate transport via sodium symport (periplasm), encoded by WP_072819763.1.
- H+ [periplasm] + Benzyl alcohol [periplasm] -> H+ [cytosol] + Benzyl alcohol [cytosol]. Benzyl alcohol transport in via proton symport (periplasm), no gene assigned.
- ATP [cytosol] + H2O [cytosol] + Calcium [periplasm] -> ADP [cytosol] + Calcium [cytosol] + H+ [cytosol] + Phosphate [cytosol]. Calcium transport via ABC system (periplasm) (EC 3.6.3.8), encoded by WP_072821747.1.
- ATP [cytosol] + H2O [cytosol] + Cys-Gly [periplasm] -> ADP [cytosol] + Cys-Gly [cytosol] + H+ [cytosol] + Phosphate [cytosol]. L-Cysteinylglycine (Cys-Gly) transport via ABC system (periplasm), encoded by WP_072820898.1 and WP_072820899.1 and WP_072820901.1 and WP_072820903.1 and WP_072820905.1.
- ATP [cytosol] + H2O [cytosol] + Choline [periplasm] -> ADP [cytosol] + Choline [cytosol] + H+ [cytosol] + Phosphate [cytosol]. Choline transport via ABC system (periplasm), encoded by (WP_072820930.1 and WP_072820932.1 and WP_072820934.1) or (WP_072820930.1 and WP_072820934.1 and WP_072820936.1) or (WP_072823302.1 and WP_072823304.1 and WP_072823306.1 and WP_084671542.1).
- Choline [periplasm] + H+ [periplasm] -> Choline [cytosol] + H+ [cytosol]. Choline transport via proton symport (periplasm), encoded by WP_072821038.1 or WP_072821887.1.
- Phosphoenolpyruvate [cytosol] + N,N'-diacetylchitobiose [periplasm] -> Diacetylchitobiose-6-phosphate [cytosol] + Pyruvate [cytosol]. Chitobiose transport via PEP:Pyr PTS (periplasm), encoded by WP_072818835.1.
- H+ [periplasm] + Pyruvate [periplasm] <-> H+ [cytosol] + Pyruvate [cytosol]. Pyruvate reversible transport via proton symport (periplasm), encoded by WP_072819763.1.
- CO2 [periplasm] <-> CO2 [cytosol]. CO2 transporter via diffusion (periplasm), spontaneous (no gene).
- ATP [cytosol] + H2O [cytosol] + L-Carnitine [periplasm] -> ADP [cytosol] + L-Carnitine [cytosol] + H+ [cytosol] + Phosphate [cytosol]. L-carnitine transport via ABC system (periplasm), encoded by (WP_072820930.1 and WP_072820932.1 and WP_072820934.1) or (WP_072820930.1 and WP_072820934.1 and WP_072820936.1).
- L-Carnitine [periplasm] + H+ [periplasm] <-> L-Carnitine [cytosol] + H+ [cytosol]. L-carnitine outward transport (H+ antiport), no gene assigned.
- ATP [cytosol] + H2O [cytosol] + Cu2+ [periplasm] -> ADP [cytosol] + Cu2+ [cytosol] + H+ [cytosol] + Phosphate [cytosol]. Copper transport via ABC system (periplasm) (EC 3.6.3.4), encoded by WP_072823092.1.
- Cyanate [periplasm] + H+ [periplasm] -> Cyanate [cytosol] + H+ [cytosol]. Cyanate transport via proton symport (periplasm), encoded by WP_072824307.1.
- ATP [cytosol] + H2O [cytosol] + D-Cysteine [periplasm] -> ADP [cytosol] + D-Cysteine [cytosol] + H+ [cytosol] + Phosphate [cytosol]. D-cysteine uptake via ABC system (periplasm), no gene assigned.
- H+ [periplasm] + D Arabinose [cytosol] -> H+ [cytosol] + D Arabinose [periplasm]. D-arabinose transport via proton antiport (periplasm), encoded by WP_072822632.1.
- Dihydroxyacetone [periplasm] <-> Dihydroxyacetone [cytosol]. Dihydroxyacetone transport via facilitated diffusion (periplasm), no gene assigned.
- H+ [periplasm] + D-Lactate [periplasm] <-> H+ [cytosol] + D-Lactate [cytosol]. D-lactate transport via proton symport (periplasm), encoded by WP_072820139.1.
- Ethanol [periplasm] <-> Ethanol [cytosol]. Ethanol reversible transport via diffusion (periplasm), spontaneous (no gene).
- ATP [cytosol] + CoA [cytosol] + H+ [periplasm] + Isobutyrate [periplasm] -> AMP [cytosol] + H+ [cytosol] + Diphosphate [cytosol] + Isobutyryl-CoA [cytosol]. Fatty-acid--CoA ligase (isobutanoate transport via vectoral Co-A coupling), no gene assigned.
- Formaldehyde [periplasm] <-> Formaldehyde [cytosol]. Formaldehyde transport via diffusion (periplasm), spontaneous (no gene).
- GTP [cytosol] + H2O [cytosol] + Fe2+ [periplasm] -> Fe2+ [cytosol] + GDP [cytosol] + H+ [cytosol] + Phosphate [cytosol]. Iron (II) transport via ABC system (GTP) (periplasm), encoded by WP_072824607.1.
- GTP [cytosol] + H2O [cytosol] + Fe3+ [periplasm] -> Fe3+ [cytosol] + GDP [cytosol] + H+ [cytosol] + Phosphate [cytosol]. Iron (III) transport via ABC system (GTP) (periplasm), encoded by WP_072824607.1.
- ATP [cytosol] + Enterochelin [cytosol] + H2O [cytosol] -> ADP [cytosol] + H+ [cytosol] + Phosphate [cytosol] + Enterochelin [periplasm]. Enterochelin transport2 via ABC system periplasm, encoded by WP_072819510.1.
- D-Fructuronate [periplasm] + H+ [periplasm] <-> D-Fructuronate [cytosol] + H+ [cytosol]. D-fructuronate transport via proton symport, reversible (periplasm), no gene assigned.
- ATP [cytosol] + H2O [cytosol] + Sn-Glycero-3-phosphocholine [periplasm] -> ADP [cytosol] + Sn-Glycero-3-phosphocholine [cytosol] + H+ [cytosol] + Phosphate [cytosol]. Sn-glycerol-3-phosphocholine transport via ABC system (periplasm), no gene assigned.
- ATP [cytosol] + H2O [cytosol] + Sn-Glycero-3-phosphoethanolamine [periplasm] -> ADP [cytosol] + Sn-Glycero-3-phosphoethanolamine [cytosol] + H+ [cytosol] + Phosphate [cytosol]. Sn-glycerol-3-phosphoethanolamine transport via ABC system (periplasm), no gene assigned.
- ATP [cytosol] + H2O [cytosol] + Glycerophosphoglycerol [periplasm] -> ADP [cytosol] + Glycerophosphoglycerol [cytosol] + H+ [cytosol] + Phosphate [cytosol]. Sn-glycerol-3-phosphoglycerol transport via ABC system (periplasm), no gene assigned.
- ATP [cytosol] + H2O [cytosol] + Glycerophosphoserine [periplasm] -> ADP [cytosol] + Glycerophosphoserine [cytosol] + H+ [cytosol] + Phosphate [cytosol]. Sn-glycerol-3-phosphoserine transport via ABC system (periplasm), no gene assigned.
- D-Galactonate [periplasm] + H+ [periplasm] -> D-Galactonate [cytosol] + H+ [cytosol]. D-galactonate transport via proton symport (periplasm), no gene assigned.
- D-Galactarate [periplasm] + H+ [periplasm] <-> D-Galactarate [cytosol] + H+ [cytosol]. D-galactarte transport via proton symport, reversible (periplasm), no gene assigned.
- D-Galacturonate [periplasm] + H+ [periplasm] <-> D-Galacturonate [cytosol] + H+ [cytosol]. D-galacturonate transport via proton symport, reversible (periplasm), no gene assigned.
- ATP [cytosol] + H2O [cytosol] + L-Glutamine [periplasm] -> ADP [cytosol] + L-Glutamine [cytosol] + H+ [cytosol] + Phosphate [cytosol]. L-glutamine transport via ABC system (periplasm) (EC 3.6.3.21), encoded by (WP_072820322.1 and WP_072820324.1 and WP_072820326.1) or (WP_072820322.1 and WP_072820324.1 and WP_072825399.1) or (WP_072820322.1 and WP_072820324.1 and WP_072825684.1).
- ATP [cytosol] + H2O [cytosol] + L-Glutamate [periplasm] -> ADP [cytosol] + L-Glutamate [cytosol] + H+ [cytosol] + Phosphate [cytosol]. L-glutamate transport via ABC system (periplasm) (EC 3.6.3.21), encoded by WP_072819527.1 and WP_072819529.1 and WP_072819531.1 and WP_072819533.1.
- L-Glutamate [periplasm] + H+ [periplasm] <-> L-Glutamate [cytosol] + H+ [cytosol]. L-glutamate transport via proton symport, reversible (periplasm), encoded by WP_072825709.1.
- ATP [cytosol] + H2O [cytosol] + Glycine betaine [periplasm] -> ADP [cytosol] + Glycine betaine [cytosol] + H+ [cytosol] + Phosphate [cytosol]. Glycine betaine transport via ABC system (periplasm), encoded by (WP_072823304.1 and WP_072823306.1) or (WP_072820930.1 and WP_072820932.1 and WP_072820934.1) or (WP_072820930.1 and WP_072820934.1 and WP_072820936.1) or (WP_072823302.1 and WP_072823304.1 and WP_072823306.1 and WP_084671542.1).
- ATP [cytosol] + H2O [cytosol] + Glycerol 2-phosphate [periplasm] -> ADP [cytosol] + Glycerol 2-phosphate [cytosol] + H+ [cytosol] + Phosphate [cytosol]. Sn-Glycerol 2-phosphate transport via ABC system (periplasm), no gene assigned.
- Glycolate [periplasm] + H+ [periplasm] <-> Glycolate [cytosol] + H+ [cytosol]. Glycolate transport via proton symport, reversible (periplasm), encoded by WP_072820139.1.
- Glycerol [cytosol] <-> Glycerol [periplasm]. Glycerol transport via channel (periplasm), spontaneous (no gene).
- Glycine [periplasm] + Sodium [periplasm] -> Glycine [cytosol] + Sodium [cytosol]. Glycine transport in via sodium symport (periplasm), encoded by WP_072822815.1.
- ATP [cytosol] + Reduced glutathione [cytosol] + H2O [cytosol] -> ADP [cytosol] + H+ [cytosol] + Phosphate [cytosol] + Reduced glutathione [periplasm]. Glutathione export via ABC system (cytoplasm to periplasm), encoded by WP_072820912.1 or (WP_072824217.1 and WP_072824219.1).
- H2O [periplasm] <-> H2O [cytosol]. H2O transport via diffusion (periplasm), spontaneous (no gene).
- Hydrogen sulfide [cytosol] -> Hydrogen sulfide [periplasm]. H2s transport (periplasm), spontaneous (no gene).
- H2 [periplasm] <-> H2 [cytosol]. Hydrogen transport diffusion (periplasm), spontaneous (no gene).
- 3-hydroxycinnamic acid [periplasm] + H+ [periplasm] <-> 3-hydroxycinnamic acid [cytosol] + H+ [cytosol]. 3-hydroxycinnamic acid transport via proton symport, reversible (periplasm), encoded by WP_072824398.1.
- H+ [periplasm] + Hexanoate (n-C6:0) [periplasm] <-> H+ [cytosol] + Hexanoate (n-C6:0) [cytosol]. Hexanoate transport via proton symport, reversible (periplasm), encoded by WP_072823287.1.
- L-Homoserine [cytosol] + H+ [periplasm] -> H+ [cytosol] + L-Homoserine [periplasm]. L-homoserineserine efflux via proton symport, encoded by WP_072822618.1 or WP_072822707.1 or WP_084671042.1.
- 3-(3-hydroxy-phenyl)propionate [periplasm] + H+ [periplasm] <-> 3-(3-hydroxy-phenyl)propionate [cytosol] + H+ [cytosol]. 3-(3-hydroxyphenyl)propionate transport via proton symport, reversible (periplasm), encoded by WP_072824398.1.
- ATP [cytosol] + H2O [cytosol] + L-Isoleucine [periplasm] -> ADP [cytosol] + H+ [cytosol] + L-Isoleucine [cytosol] + Phosphate [cytosol]. L-isoleucine transport via ABC system (periplasm), encoded by WP_072821146.1 and WP_072821148.1 and WP_072821150.1 and WP_072821353.1 and WP_072821355.1.
- H+ [cytosol] + Indole [cytosol] -> H+ [periplasm] + Indole [periplasm]. Indole transport via proton symport, irreversible (periplasm), encoded by WP_072819053.1 or (WP_072819050.1 and WP_072819053.1) or (WP_072818962.1 and WP_072819050.1 and WP_072819053.1).
- Myo-Inositol [periplasm] + Sodium [periplasm] -> Myo-Inositol [cytosol] + Sodium [cytosol]. Na+/myo-inositol symporter (periplasm), encoded by WP_072821560.1.
- ATP [cytosol] + H2O [cytosol] + KDO(2)-lipid IV(A) [cytosol] -> ADP [cytosol] + H+ [cytosol] + Phosphate [cytosol] + KDO(2)-lipid IV(A) [periplasm]. KDO(2)-lipid IV A transport via ABC system (periplasm), encoded by WP_072824561.1.
- L-alanine-L-glutamate [periplasm] + H+ [periplasm] -> L-alanine-L-glutamate [cytosol] + H+ [cytosol]. L-alanyl-L-glutamate transport in via proton symport (periplasm), no gene assigned.
- ATP [cytosol] + H2O [cytosol] + L-Leucine [periplasm] -> ADP [cytosol] + H+ [cytosol] + L-Leucine [cytosol] + Phosphate [cytosol]. L-leucine transport via ABC system (periplasm), encoded by (WP_072821148.1 and WP_072821150.1 and WP_072821353.1 and WP_072821355.1) or (WP_072821146.1 and WP_072821148.1 and WP_072821150.1 and WP_072821353.1 and WP_072821355.1).
- H+ [periplasm] + L-Lactate [periplasm] <-> H+ [cytosol] + L-Lactate [cytosol]. L-lactate reversible transport via proton symport (periplasm), encoded by WP_072820139.1.
- 2 H+ [periplasm] + D-Malate [periplasm] -> 2 H+ [cytosol] + D-Malate [cytosol]. D-Malate transport via proton symport (2 H) (periplasm), no gene assigned.
- Methanol [periplasm] <-> Methanol [cytosol]. Methanol reversible transport via diffusion (periplasm), spontaneous (no gene).
- ATP [cytosol] + H2O [cytosol] + L-Methionine [periplasm] -> ADP [cytosol] + H+ [cytosol] + L-Methionine [cytosol] + Phosphate [cytosol]. L-methionine transport via ABC system (periplasm), encoded by (WP_072822103.1 and WP_072822106.1) or (WP_072822103.1 and WP_072822106.1 and WP_072822108.1).
- Nicotinate [periplasm] -> Nicotinate [cytosol]. Nicotinic acid uptake (periplasm), no gene assigned.
- H2O [cytosol] + NMN [periplasm] -> H+ [cytosol] + Nicotinamide [cytosol] + Alpha-D-Ribose 5-phosphate [cytosol]. NMN transport via NMN glycohydrolase (periplasm) (EC 3.2.2.14), no gene assigned.
- H+ [periplasm] + Nitrate [periplasm] -> H+ [cytosol] + Nitrate [cytosol]. Nitrate transport in via proton symport (periplasm), encoded by WP_072820665.1.
- ATP [cytosol] + H2O [cytosol] + Ornithine [periplasm] -> ADP [cytosol] + H+ [cytosol] + Ornithine [cytosol] + Phosphate [cytosol]. Ornithine transport via ABC system (periplasm) (EC 3.6.3.21), encoded by WP_072819235.1 and WP_072819236.1 and WP_072819237.1 and WP_072819238.1.
- Formate [cytosol] + Oxalate [periplasm] <-> Oxalate [cytosol] + Formate [periplasm]. Oxalate:Formate antiporter (periplasm), no gene assigned.
- ATP [cytosol] + H2O [cytosol] + 1,2-didodecanoyl-sn-glycerol 3-phosphate [cytosol] -> ADP [cytosol] + H+ [cytosol] + Phosphate [cytosol] + 1,2-didodecanoyl-sn-glycerol 3-phosphate [periplasm]. Phosphatidate transport via ABC system (n-C12:0, periplasm), encoded by WP_072819510.1 or WP_072824561.1.
- ATP [cytosol] + H2O [cytosol] + 1,2-ditetradecanoyl-sn-glycerol 3-phosphate [cytosol] -> ADP [cytosol] + H+ [cytosol] + Phosphate [cytosol] + 1,2-ditetradecanoyl-sn-glycerol 3-phosphate [periplasm]. Phosphatidate transport via ABC system (n-C14:0, periplasm), encoded by WP_072819510.1 or WP_072824561.1.
- ATP [cytosol] + H2O [cytosol] + 1,2-ditetradec-7-enoyl-sn-glycerol 3-phosphate [cytosol] -> ADP [cytosol] + H+ [cytosol] + Phosphate [cytosol] + 1,2-ditetradec-7-enoyl-sn-glycerol 3-phosphate [periplasm]. Phosphatidate transport via ABC system (n-C14:1, periplasm), encoded by WP_072819510.1 or WP_072824561.1.
- ATP [cytosol] + H2O [cytosol] + 1,2-dihexadecanoyl-sn-glycerol 3-phosphate [cytosol] -> ADP [cytosol] + H+ [cytosol] + Phosphate [cytosol] + 1,2-dihexadecanoyl-sn-glycerol 3-phosphate [periplasm]. Phosphatidate transport via ABC system (n-C16:0, periplasm), encoded by WP_072819510.1 or WP_072824561.1.
- ATP [cytosol] + H2O [cytosol] + 1,2-dihexadec-9-enoyl-sn-glycerol 3-phosphate [cytosol] -> ADP [cytosol] + H+ [cytosol] + Phosphate [cytosol] + 1,2-dihexadec-9-enoyl-sn-glycerol 3-phosphate [periplasm]. Phosphatidate transport via ABC system (n-C16:1, periplasm), encoded by WP_072819510.1 or WP_072824561.1.
- ATP [cytosol] + H2O [cytosol] + 1,2-dioctadecanoyl-sn-glycerol 3-phosphate [cytosol] -> ADP [cytosol] + H+ [cytosol] + Phosphate [cytosol] + 1,2-dioctadecanoyl-sn-glycerol 3-phosphate [periplasm]. Phosphatidate transport via ABC system (n-C18:0, periplasm), encoded by WP_072819510.1 or WP_072824561.1.
- ATP [cytosol] + H2O [cytosol] + 1,2-dioctadec-11-enoyl-sn-glycerol 3-phosphate [cytosol] -> ADP [cytosol] + H+ [cytosol] + Phosphate [cytosol] + 1,2-dioctadec-11-enoyl-sn-glycerol 3-phosphate [periplasm]. Phosphatidate transport via ABC system (n-C18:1, periplasm), encoded by WP_072819510.1 or WP_072824561.1.
- Sodium [periplasm] + Phenylacetic acid [periplasm] <-> Sodium [cytosol] + Phenylacetic acid [cytosol]. Phenylacetic acid transport via sodium symport MSF, no gene assigned.
- ATP [cytosol] + H2O [cytosol] + Phosphatidylethanolamine (didodecanoyl, n-C12:0) [cytosol] -> ADP [cytosol] + H+ [cytosol] + Phosphate [cytosol] + Phosphatidylethanolamine (didodecanoyl, n-C12:0) [periplasm]. Phosphatidylethanolamine transport via ABC system (n-C12:0, periplasm), encoded by WP_072819510.1 or WP_072824093.1 or WP_072824561.1.
- ATP [cytosol] + H2O [cytosol] + Phosphatidylethanolamine (ditetradecanoyl, n-C14:0) [cytosol] -> ADP [cytosol] + H+ [cytosol] + Phosphate [cytosol] + Phosphatidylethanolamine (ditetradecanoyl, n-C14:0) [periplasm]. Phosphatidylethanolamine transport via ABC system (n-C14:0, periplasm), encoded by WP_072819510.1 or WP_072824561.1.
- ATP [cytosol] + H2O [cytosol] + Phosphatidylethanolamine (ditetradec-7-enoyl, n-C14:1) [cytosol] -> ADP [cytosol] + H+ [cytosol] + Phosphate [cytosol] + Phosphatidylethanolamine (ditetradec-7-enoyl, n-C14:1) [periplasm]. Phosphatidylethanolamine transport via ABC system (n-C14:1, periplasm), encoded by WP_072819510.1 or WP_072824561.1.
- ATP [cytosol] + H2O [cytosol] + Phosphatidylethanolamine (dihexadecanoyl, n-C16:0) [cytosol] -> ADP [cytosol] + H+ [cytosol] + Phosphate [cytosol] + Phosphatidylethanolamine (dihexadecanoyl, n-C16:0) [periplasm]. Phosphatidylethanolamine transport via ABC system (n-C16:0, periplasm), encoded by WP_072819510.1 or WP_072824093.1 or WP_072824561.1.
- ATP [cytosol] + H2O [cytosol] + Phosphatidylethanolamine (dihexadec-9enoyl, n-C16:1) [cytosol] -> ADP [cytosol] + H+ [cytosol] + Phosphate [cytosol] + Phosphatidylethanolamine (dihexadec-9enoyl, n-C16:1) [periplasm]. Phosphatidylethanolamine transport via ABC system (n-C16:1, periplasm), encoded by WP_072819510.1 or WP_072824093.1 or WP_072824561.1.
- ATP [cytosol] + H2O [cytosol] + Phosphatidylethanolamine (dioctadecanoyl, n-C18:0) [cytosol] -> ADP [cytosol] + H+ [cytosol] + Phosphate [cytosol] + Phosphatidylethanolamine (dioctadecanoyl, n-C18:0) [periplasm]. Phosphatidylethanolamine transport via ABC system (n-C18:0, periplasm), encoded by WP_072819510.1 or WP_072824093.1 or WP_072824561.1.
- ATP [cytosol] + H2O [cytosol] + Phosphatidylethanolamine (dioctadec-11-enoyl, n-C18:1) [cytosol] -> ADP [cytosol] + H+ [cytosol] + Phosphate [cytosol] + Phosphatidylethanolamine (dioctadec-11-enoyl, n-C18:1) [periplasm]. Phosphatidylethanolamine transport via ABC system (n-C18:1, periplasm), encoded by WP_072819510.1 or WP_072824093.1 or WP_072824561.1.
- ATP [cytosol] + H2O [cytosol] + Phosphatidylglycerol (didodecanoyl, n-C12:0) [cytosol] -> ADP [cytosol] + H+ [cytosol] + Phosphate [cytosol] + Phosphatidylglycerol (didodecanoyl, n-C12:0) [periplasm]. Phosphatidylglycerol transport via ABC system (n-C12:0, periplasm), encoded by WP_072819510.1 or WP_072824561.1.
- ATP [cytosol] + H2O [cytosol] + Phosphatidylglycerol (ditetradecanoyl, n-C14:0) [cytosol] -> ADP [cytosol] + H+ [cytosol] + Phosphate [cytosol] + Phosphatidylglycerol (ditetradecanoyl, n-C14:0) [periplasm]. Phosphatidylglycerol transport via ABC system (n-C14:0, periplasm), encoded by WP_072819510.1 or WP_072824561.1.
- ATP [cytosol] + H2O [cytosol] + Phosphatidylglycerol (ditetradec-7-enoyl, n-C14:1) [cytosol] -> ADP [cytosol] + H+ [cytosol] + Phosphate [cytosol] + Phosphatidylglycerol (ditetradec-7-enoyl, n-C14:1) [periplasm]. Phosphatidylglycerol transport via ABC system (n-C14:1, periplasm), encoded by WP_072819510.1 or WP_072824561.1.
- ATP [cytosol] + H2O [cytosol] + Phosphatidylglycerol (dihexadecanoyl, n-C16:0) [cytosol] -> ADP [cytosol] + H+ [cytosol] + Phosphate [cytosol] + Phosphatidylglycerol (dihexadecanoyl, n-C16:0) [periplasm]. Phosphatidylglycerol transport via ABC system (n-C16:0, periplasm), encoded by WP_072819510.1 or WP_072824561.1.
- ATP [cytosol] + H2O [cytosol] + Phosphatidylglycerol (dihexadec-9-enoyl, n-C16:1) [cytosol] -> ADP [cytosol] + H+ [cytosol] + Phosphate [cytosol] + Phosphatidylglycerol (dihexadec-9-enoyl, n-C16:1) [periplasm]. Phosphatidylglycerol transport via ABC system (n-C16:1, periplasm), encoded by WP_072819510.1 or WP_072824561.1.
- ATP [cytosol] + H2O [cytosol] + Phosphatidylglycerol (dioctadecanoyl, n-C18:0) [cytosol] -> ADP [cytosol] + H+ [cytosol] + Phosphate [cytosol] + Phosphatidylglycerol (dioctadecanoyl, n-C18:0) [periplasm]. Phosphatidylglycerol transport via ABC system (n-C18:0, periplasm), encoded by WP_072819510.1 or WP_072824561.1.
- ATP [cytosol] + H2O [cytosol] + Phosphatidylglycerol (dioctadec-11-enoyl, n-C18:1) [cytosol] -> ADP [cytosol] + H+ [cytosol] + Phosphate [cytosol] + Phosphatidylglycerol (dioctadec-11-enoyl, n-C18:1) [periplasm]. Phosphatidylglycerol transport via ABC system (n-C18:1, periplasm), encoded by WP_072819510.1 or WP_072824561.1.
- ATP [cytosol] + H2O [cytosol] + Phosphatidylglycerophosphate (didodecanoyl, n-C12:0) [cytosol] -> ADP [cytosol] + H+ [cytosol] + Phosphate [cytosol] + Phosphatidylglycerophosphate (didodecanoyl, n-C12:0) [periplasm]. Phosphatidylglycerophosphate transport via ABC system (n-C12:0, periplasm), encoded by WP_072819510.1 or WP_072824093.1 or WP_072824561.1.
- ATP [cytosol] + H2O [cytosol] + Phosphatidylglycerophosphate (ditetradecanoyl, n-C14:0) [cytosol] -> ADP [cytosol] + H+ [cytosol] + Phosphate [cytosol] + Phosphatidylglycerophosphate (ditetradecanoyl, n-C14:0) [periplasm]. Phosphatidylglycerophosphate transport via ABC system (n-C14:0, periplasm), encoded by WP_072819510.1 or WP_072824561.1.
- ATP [cytosol] + H2O [cytosol] + Phosphatidylglycerophosphate (ditetradec-7-enoyl, n-C14:1) [cytosol] -> ADP [cytosol] + H+ [cytosol] + Phosphate [cytosol] + Phosphatidylglycerophosphate (ditetradec-7-enoyl, n-C14:1) [periplasm]. Phosphatidylglycerophosphate transport via ABC system (n-C14:1, periplasm), encoded by WP_072819510.1 or WP_072824561.1.
- ATP [cytosol] + H2O [cytosol] + Phosphatidylglycerophosphate (dihexadecanoyl, n-C16:0) [cytosol] -> ADP [cytosol] + H+ [cytosol] + Phosphate [cytosol] + Phosphatidylglycerophosphate (dihexadecanoyl, n-C16:0) [periplasm]. Phosphatidylglycerophosphate transport via ABC system (n-C16:0, periplasm), encoded by WP_072819510.1 or WP_072824093.1 or WP_072824561.1.
- ATP [cytosol] + H2O [cytosol] + Phosphatidylglycerophosphate (dihexadec-9-enoyl, n-C16:1) [cytosol] -> ADP [cytosol] + H+ [cytosol] + Phosphate [cytosol] + Phosphatidylglycerophosphate (dihexadec-9-enoyl, n-C16:1) [periplasm]. Phosphatidylglycerophosphate transport via ABC system (n-C16:1, periplasm), encoded by WP_072819510.1 or WP_072824093.1 or WP_072824561.1.
- ATP [cytosol] + H2O [cytosol] + Phosphatidylglycerophosphate (dioctadecanoyl, n-C18:0) [cytosol] -> ADP [cytosol] + H+ [cytosol] + Phosphate [cytosol] + Phosphatidylglycerophosphate (dioctadecanoyl, n-C18:0) [periplasm]. Phosphatidylglycerophosphate transport via ABC system (n-C18:0, periplasm), encoded by WP_072819510.1 or WP_072824093.1 or WP_072824561.1.
- ATP [cytosol] + H2O [cytosol] + Phosphatidylglycerophosphate (dioctadec-11-enoyl, n-C18:1) [cytosol] -> ADP [cytosol] + H+ [cytosol] + Phosphate [cytosol] + Phosphatidylglycerophosphate (dioctadec-11-enoyl, n-C18:1) [periplasm]. Phosphatidylglycerophosphate transport via ABC system (n-C18:1, periplasm), encoded by WP_072819510.1 or WP_072824093.1 or WP_072824561.1.
- H+ [periplasm] + L-Phenylalanine [periplasm] <-> H+ [cytosol] + L-Phenylalanine [cytosol]. L-phenylalanine reversible transport via proton symport (periplasm), encoded by WP_072819340.1.
- Sodium [periplasm] + (R)-Pantothenate [periplasm] -> Sodium [cytosol] + (R)-Pantothenate [cytosol]. Pantothenate sodium symporter (periplasm), encoded by WP_072823207.1.
- Propanal [cytosol] <-> Propanal [periplasm]. Propanal transport via channel (periplasm), no gene assigned.
- H+ [periplasm] + Propionate (n-C3:0) [periplasm] -> H+ [cytosol] + Propionate (n-C3:0) [cytosol]. H+/Propionate symporter (periplasm), encoded by WP_072819763.1.
- Sodium [periplasm] + Propionate (n-C3:0) [periplasm] -> Sodium [cytosol] + Propionate (n-C3:0) [cytosol]. Na+/Propionate symporter (periplasm), encoded by WP_072818410.1 or WP_072819763.1.
- ATP [cytosol] + H2O [cytosol] + L-Proline [periplasm] -> ADP [cytosol] + H+ [cytosol] + Phosphate [cytosol] + L-Proline [cytosol]. L-proline transport via ABC system (periplasm), encoded by (WP_072820930.1 and WP_072820932.1 and WP_072820934.1) or (WP_072820930.1 and WP_072820934.1 and WP_072820936.1).
- ATP [cytosol] + H2O [cytosol] + L-Prolinylglycine [periplasm] -> ADP [cytosol] + H+ [cytosol] + Phosphate [cytosol] + L-Prolinylglycine [cytosol]. L-Prolinylglycine (Pro-Gly) transport via ABC system (periplasm), encoded by WP_072820898.1 and WP_072820899.1 and WP_072820901.1 and WP_072820903.1 and WP_072820905.1.
- Sodium [periplasm] + L-Proline [periplasm] -> Sodium [cytosol] + L-Proline [cytosol]. Na+/Proline-L symporter (periplasm), encoded by WP_072818410.1.
- ATP [cytosol] + H2O [cytosol] + Putrescine [periplasm] -> ADP [cytosol] + H+ [cytosol] + Phosphate [cytosol] + Putrescine [cytosol]. Putrescine transport via ABC system (periplasm) (EC 3.6.3.31), encoded by WP_072823611.1 or (WP_072823611.1 and WP_072823613.1 and WP_072823615.1 and WP_072823642.1).
- Pyridoxamine [periplasm] -> Pyridoxamine [cytosol]. Pyridoxamine import, no gene assigned.
- Pyridoxine [periplasm] -> Pyridoxine [cytosol]. Pyridoxine import, no gene assigned.
- Sodium [periplasm] + Pyruvate [periplasm] -> Sodium [cytosol] + Pyruvate [cytosol]. Pyruvate transport via sodium symport, encoded by WP_072819763.1.
- ATP [cytosol] + H2O [cytosol] + Salmochelin-S4 [cytosol] -> ADP [cytosol] + H+ [cytosol] + Phosphate [cytosol] + Salmochelin-S4 [periplasm]. Salmochelin S4 transport via ABC system periplasm, encoded by WP_072819510.1.
- Succinate [cytosol] + Fumarate [periplasm] <-> Fumarate [cytosol] + Succinate [periplasm]. Succinate:fumarate antiporter (periplasm), no gene assigned.
- ATP [cytosol] + H2O [cytosol] + Taurine [periplasm] -> ADP [cytosol] + H+ [cytosol] + Phosphate [cytosol] + Taurine [cytosol]. Taurine transport via ABC system (periplasm) (EC 3.6.3.36), no gene assigned.
- ATP [cytosol] + H2O [cytosol] + Thiamin [periplasm] -> ADP [cytosol] + H+ [cytosol] + Phosphate [cytosol] + Thiamin [cytosol]. Thiamine transport via ABC system (periplasm), encoded by WP_072818860.1 and WP_072818863.1 and WP_084671070.1.
- Phosphoenolpyruvate [cytosol] + Trehalose [periplasm] -> Pyruvate [cytosol] + Alpha,alpha'-Trehalose 6-phosphate [cytosol]. Trehalose transport via PEP:Pyr PTS (periplasm) (EC 2.7.1.69), no gene assigned.
- H+ [periplasm] + L-Tryptophan [periplasm] <-> H+ [cytosol] + L-Tryptophan [cytosol]. L-tryptophan reversible transport via proton symport (periplasm), encoded by WP_072819340.1.
- H+ [periplasm] + L-Tyrosine [periplasm] <-> H+ [cytosol] + L-Tyrosine [cytosol]. L-tyrosine reversible transport via proton symport (periplasm), encoded by WP_072819340.1.
- Urea [periplasm] <-> Urea [cytosol]. Urea transport via facilitate diffusion (periplasm), no gene assigned.
- ATP [cytosol] + H2O [cytosol] + L-Valine [periplasm] -> ADP [cytosol] + H+ [cytosol] + Phosphate [cytosol] + L-Valine [cytosol]. L-valine transport via ABC system (periplasm), encoded by WP_072821146.1 and WP_072821148.1 and WP_072821150.1 and WP_072821353.1 and WP_072821355.1.
- H+ [periplasm] + D-Xylose [periplasm] -> H+ [cytosol] + D-Xylose [cytosol]. D-xylose transport in via proton symport (periplasm), no gene assigned.
- ATP [cytosol] + H2O [cytosol] + L-Arginine [periplasm] -> ADP [cytosol] + L-Arginine [cytosol] + H+ [cytosol] + Phosphate [cytosol]. L-arginine transport via ABC system (periplasm) (EC 3.6.3.21), encoded by WP_072819235.1 and WP_072819236.1 and WP_072819237.1 and WP_072819238.1.
- L-Arginine [cytosol] + H+ [periplasm] -> H+ [cytosol] + L-Arginine [periplasm]. L-arginine transport out via proton antiport (cytoplasm to periplasm), encoded by WP_072823770.1.
- H+ [periplasm] + Arsenate [periplasm] <-> Arsenate [cytosol] + H+ [cytosol]. Arsenate reversible transport via symport (periplasm), no gene assigned.
- Arsenate [cytosol] + Sodium [periplasm] -> Sodium [cytosol] + Arsenate [periplasm]. Arsenate transporter via sodium antiport (periplasm), encoded by WP_072818416.1.
- ATP [cytosol] + L-Cysteine [cytosol] + H2O [cytosol] -> ADP [cytosol] + H+ [cytosol] + Phosphate [cytosol] + L-Cysteine [periplasm]. L-cysteine export via ABC system (cytoplasm to periplasm) (EC 3.6.3.21), encoded by WP_072824217.1 and WP_072824219.1.
- ATP [cytosol] + H2O [cytosol] + L-Cysteine [periplasm] -> ADP [cytosol] + L-Cysteine [cytosol] + H+ [cytosol] + Phosphate [cytosol]. L-cysteine uptake via ABC system (periplasm) (EC 3.6.3.21), encoded by WP_072818429.1 and WP_072818430.1 and WP_084671058.1.
- L-Cysteine [cytosol] -> L-Cysteine [periplasm]. L-cysteine export via facilitated transport, encoded by WP_072819567.1 or WP_072822663.1.
- ATP [cytosol] + H2O [cytosol] + L-Lysine [periplasm] -> ADP [cytosol] + H+ [cytosol] + L-Lysine [cytosol] + Phosphate [cytosol]. L-lysine transport via ABC system (periplasm) (EC 3.6.3.21), encoded by WP_072819235.1 and WP_072819236.1 and WP_072819237.1 and WP_072819238.1.
- L-Lysine [cytosol] + H+ [periplasm] -> H+ [cytosol] + L-Lysine [periplasm]. L-lysine transport out via proton antiport (cytoplasm to periplasm), encoded by WP_072823526.1 or WP_072823770.1.
- ATP [cytosol] + H2O [cytosol] + Spermidine [periplasm] -> ADP [cytosol] + H+ [cytosol] + Phosphate [cytosol] + Spermidine [cytosol]. Spermidine transport via ABC system (periplasm) (EC 3.6.3.31), encoded by WP_072823611.1 and WP_072823613.1 and WP_072823615.1 and WP_072823642.1.
- Spermidine [cytosol] + H+ [periplasm] -> H+ [cytosol] + Spermidine [periplasm]. Spermidine transport out via proton antiport (periplasm), no gene assigned.
- ATP [cytosol] + H2O [cytosol] + L-Threonine [periplasm] -> ADP [cytosol] + H+ [cytosol] + Phosphate [cytosol] + L-Threonine [cytosol]. L-threonine transport via ABC system (periplasm), encoded by WP_072821146.1 and WP_072821148.1 and WP_072821150.1 and WP_072821353.1 and WP_072821355.1.
- L-Threonine [cytosol] + H+ [periplasm] -> H+ [cytosol] + L-Threonine [periplasm]. L-threonine efflux transport via proton antiport (periplasm), encoded by WP_072822707.1 or WP_084671042.1.

Genes: WP_072819308.1, WP_072823287.1, WP_072819567.1, WP_072822663.1, WP_072819763.1, WP_072822099.1, WP_072821146.1, WP_072821148.1, WP_072821150.1, WP_072821353.1, WP_072821355.1, WP_072820898.1, WP_072820899.1, WP_072820901.1, WP_072820903.1, WP_072820905.1, WP_072822815.1, WP_072819235.1, WP_072819236.1, WP_072819237.1, WP_072819238.1, WP_072823770.1, WP_072818416.1, WP_072819527.1, WP_072819529.1, WP_072819531.1, WP_072819533.1, WP_072825709.1, WP_072821747.1, WP_072820930.1, WP_072820932.1, WP_072820934.1, WP_072820936.1, WP_072823302.1, WP_072823304.1, WP_072823306.1, WP_084671542.1, WP_072821038.1, WP_072821887.1, WP_072818835.1, WP_072823092.1, WP_072824307.1, WP_072824217.1, WP_072824219.1, WP_072818429.1, WP_072818430.1, WP_084671058.1, WP_072822632.1, WP_072820139.1, WP_072824607.1, WP_072819510.1, WP_072820322.1, WP_072820324.1, WP_072820326.1, WP_072825399.1, WP_072825684.1, WP_072820912.1, WP_072824398.1, WP_072822618.1, WP_072822707.1, WP_084671042.1, WP_072819053.1, WP_072819050.1, WP_072818962.1, WP_072821560.1, WP_072824561.1, WP_072823526.1, WP_072822103.1, WP_072822106.1, WP_072822108.1, WP_072820665.1, WP_072824093.1, WP_072819340.1, WP_072823207.1, WP_072818410.1, WP_072823611.1, WP_072823613.1, WP_072823615.1, WP_072823642.1, WP_072818860.1, WP_072818863.1, WP_084671070.1